UDP-alpha-D-glucuronate biosynthesis in Flavobacterium dankookense

Class: Nucleotide-sugar biosynthesis. Proteins placed by automatic annotation (unreviewed entries).

Sub-pathway: UDP-alpha-D-glucuronate from UDP-alpha-D-glucose
Step 1 of 1: UDP-glucose 6-dehydrogenase (EC 1.1.1.22). Genes: BC748_1423 (A0A4R6QAH4)
  UDP-alpha-D-glucose + 2 NAD(+) + H2O = UDP-alpha-D-glucuronate + 2 NADH + 3 H(+) [RHEA:23596]
